SDC1
Organism: Gallus gallus

Receptors in cell-cell communication lists:
1. ADGRA2: listed by ConnectomeDB2025; inferred from the human pair; PMID 30477585